Peptidoglycan biosynthesis in Ketobacter alkanivorans

Class: Cell wall biogenesis. Proteins placed by automatic annotation (unreviewed entries).

Member: D-alanine--D-alanine ligase (EC 6.3.2.4). Genes: ddl (Kalk_17430, A0A2K9LRK9)
  2 D-alanine + ATP = D-alanyl-D-alanine + ADP + phosphate + H(+) [RHEA:11224]
Member: UDP-N-acetylmuramate dehydrogenase (EC 1.3.1.98). Genes: murB (Kalk_20255, A0A2K9LQL0)
  UDP-N-acetyl-alpha-D-muramate + NADP(+) = UDP-N-acetyl-3-O-(1-carboxyvinyl)-alpha-D-glucosamine + NADPH + H(+) [RHEA:12248]
Member: glutamate racemase (EC 5.1.1.3). Genes: murI (Kalk_18515, A0A2K9LTZ8)
  L-glutamate = D-glutamate [RHEA:12813]
Member: UDP-N-acetylmuramoyl-L-alanine--D-glutamate ligase (EC 6.3.2.9). Genes: murD (Kalk_17410, A0A2K9LP82)
  UDP-N-acetyl-alpha-D-muramoyl-L-alanine + D-glutamate + ATP = UDP-N-acetyl-alpha-D-muramoyl-L-alanyl-D-glutamate + ADP + phosphate + H(+) [RHEA:16429]
Member: UDP-N-acetylglucosamine 1-carboxyvinyltransferase (EC 2.5.1.7). Genes: murA (Kalk_17250, A0A2K9LRH8)
  phosphoenolpyruvate + UDP-N-acetyl-alpha-D-glucosamine = UDP-N-acetyl-3-O-(1-carboxyvinyl)-alpha-D-glucosamine + phosphate [RHEA:18681]
Member: UDP-N-acetylmuramate--L-alanine ligase (EC 6.3.2.8). Genes: murC (Kalk_17425, A0A2K9LRP8)
  UDP-N-acetyl-alpha-D-muramate + L-alanine + ATP = UDP-N-acetyl-alpha-D-muramoyl-L-alanine + ADP + phosphate + H(+) [RHEA:23372]
Member: UDP-N-acetylmuramoyl-L-alanyl-D-glutamate--2,6-diaminopimelate ligase (EC 6.3.2.13). Genes: murE (Kalk_17395, A0A2K9LNZ0)
  UDP-N-acetyl-alpha-D-muramoyl-L-alanyl-D-glutamate + meso-2,6-diaminopimelate + ATP = UDP-N-acetyl-alpha-D-muramoyl-L-alanyl-gamma-D-glutamyl-meso-2,6-diaminopimelate + ADP + phosphate + H(+) [RHEA:23676]
Member: peptidoglycan glycosyltransferase (EC 2.4.99.28). Genes: Kalk_15630 (A0A2K9LN32), mrdB (Kalk_16230, A0A2K9LP05), ftsW (Kalk_17415, A0A2K9LP91), mrcB (Kalk_16375, A0A2K9LR20)
  [GlcNAc-(1->4)-Mur2Ac(oyl-L-Ala-gamma-D-Glu-L-Lys-D-Ala-D-Ala)](n)-di-trans,octa-cis-undecaprenyl diphosphate + beta-D-GlcNAc-(1->4)-Mur2Ac(oyl-L-Ala-gamma-D-Glu-L-Lys-D-Ala-D-Ala)-di-trans,octa-cis-undecaprenyl diphosphate = [GlcNAc-(1->4)-Mur2Ac(oyl-L-Ala-gamma-D-Glu-L-Lys-D-Ala-D-Ala)](n+1)-di-trans,octa-cis-undecaprenyl diphosphate + di-trans,octa-cis-undecaprenyl diphosphate + H(+) [RHEA:23708]
Member: UDP-N-acetylmuramoyl-tripeptide--D-alanyl-D-alanine ligase (EC 6.3.2.10). Genes: murF (Kalk_17400, A0A2K9LPA8)
  D-alanyl-D-alanine + UDP-N-acetyl-alpha-D-muramoyl-L-alanyl-gamma-D-glutamyl-meso-2,6-diaminopimelate + ATP = UDP-N-acetyl-alpha-D-muramoyl-L-alanyl-gamma-D-glutamyl-meso-2,6-diaminopimeloyl-D-alanyl-D-alanine + ADP + phosphate + H(+) [RHEA:28374]
Member: phospho-N-acetylmuramoyl-pentapeptide-transferase (EC 2.7.8.13). Genes: mraY (Kalk_17405, A0A2K9LPM9)
  UDP-N-acetyl-alpha-D-muramoyl-L-alanyl-gamma-D-glutamyl-meso-2,6-diaminopimeloyl-D-alanyl-D-alanine + di-trans,octa-cis-undecaprenyl phosphate = di-trans,octa-cis-undecaprenyl diphospho-N-acetyl-alpha-D-muramoyl-L-alanyl-D-glutamyl-meso-2,6-diaminopimeloyl-D-alanyl-D-alanine + UMP [RHEA:28386]
Member: undecaprenyldiphospho-muramoylpentapeptide beta-N-acetylglucosaminyltransferase (EC 2.4.1.227). Genes: murG (Kalk_17420, A0A2K9LTF3)
  di-trans,octa-cis-undecaprenyl diphospho-N-acetyl-alpha-D-muramoyl-L-alanyl-D-glutamyl-meso-2,6-diaminopimeloyl-D-alanyl-D-alanine + UDP-N-acetyl-alpha-D-glucosamine = di-trans,octa-cis-undecaprenyl diphospho-[N-acetyl-alpha-D-glucosaminyl-(1->4)]-N-acetyl-alpha-D-muramoyl-L-alanyl-D-glutamyl-meso-2,6-diaminopimeloyl-D-alanyl-D-alanine + UDP + H(+) [RHEA:31227]
Other members. Genes: Kalk_03015 (A0A2K9LGV3), Kalk_07000 (A0A2K9LJ14), Kalk_16215 (A0A2K9LND3), mrdA (Kalk_16235, A0A2K9LNM2), ftsI (Kalk_17390, A0A2K9LP24), mviN (Kalk_05830, A0A2K9LRG5)
